L-tyrosine biosynthesis in Magnaporthiopsis poae ATCC 64411

Class: Amino-acid biosynthesis. Proteins placed by automatic annotation (unreviewed entries).

Sub-pathway: (4-hydroxyphenyl)pyruvate from prephenate (NADP(+) route)
Step 1 of 1: prephenate dehydrogenase (NADP(+)) (EC 1.3.1.13). Genes: MAPG_08107 (A0A0C4E6G7)
  prephenate + NADP(+) = 3-(4-hydroxyphenyl)pyruvate + CO2 + NADPH [RHEA:21640]
